23S rRNA modification in Akkermansiaceae bacterium AJA081-3

Genome GCA_017798145.1 (Verrucomicrobiota); 7 of 12 orthologous groups present.

- RlmH, 23S rRNA pseudoU1915 N3-methylase RlmH (COG1576; EC 2.1.1.177): HZ994_14825 (QTN33532.1, 147 aa)
  pseudouridine(1915) in 23S rRNA + S-adenosyl-L-methionine = N(3)-methylpseudouridine(1915) in 23S rRNA + S-adenosyl-L-homocysteine + H(+)
- RlmK, 23S rRNA G2069 N7-methylase RlmK or C1962 C5-methylase RlmI (COG1092; EC 2.1.1.264): HZ994_02875 (QTN31314.1, 387 aa), HZ994_06210 (QTN34331.1, 303 aa), HZ994_14220 (QTN33422.1, 384 aa), HZ994_18770 (QTN34277.1, 398 aa)
  guanosine(2069) in 23S rRNA + S-adenosyl-L-methionine = N(2)-methylguanosine(2069) in 23S rRNA + S-adenosyl-L-homocysteine + H(+)
- RlmM, 23S rRNA C2498 (ribose-2'-O)-methylase RlmM (COG2933; EC 2.1.1.186): HZ994_11055 (QTN32844.1, 351 aa)
  cytidine(2498) in 23S rRNA + S-adenosyl-L-methionine = 2'-O-methylcytidine(2498) in 23S rRNA + S-adenosyl-L-homocysteine + H(+)
- RlmN, 23S rRNA A2503 and tRNA A37 adenine C2-methylase RlmN (COG0820; EC 2.1.1.192): HZ994_12105 (QTN33029.1, 359 aa)
  (1) adenosine(2503) in 23S rRNA + 2 reduced [2Fe-2S]-[ferredoxin] + 2 S-adenosyl-L-methionine = 2-methyladenosine(2503) in 23S rRNA + 5'-deoxyadenosine + L-methionine + 2 oxidized [2Fe-2S]-[ferredoxin] + S-adenosyl-L-homocysteine. (2) adenosine(37) in tRNA + 2 reduced [2Fe-2S]-[ferredoxin] + 2 S-adenosyl-L-methionine = 2-methyladenosine(37) in tRNA + 5'-deoxyadenosine + L-methionine + 2 oxidized [2Fe-2S]-[ferredoxin] + S-adenosyl-L-homocysteine
- RlhA, 23S rRNA C2501 and tRNA U34 5'-hydroxylation protein RlhA/YrrN/YrrO (COG0826): HZ994_03815 (QTN31490.1, 825 aa)
- RluA, 23S rRNA- or tRNA-specific pseudouridine synthase RluA (COG0564; EC 5.4.99.28;EC 5.4.99.29): HZ994_06315 (QTN31957.1, 593 aa), HZ994_08855 (QTN32434.1, 265 aa), HZ994_17005 (QTN33941.1, 304 aa)
  uridine(32) in tRNA = pseudouridine(32) in tRNA; uridine(746) in 23S rRNA = pseudouridine(746) in 23S rRNA
- YhaM, 23S rRNA maturation 3'-5' exoribonuclease YhaM (COG3481): HZ994_14320 (QTN33441.1, 355 aa)
Not found in this genome: RlmE (COG0293), RlmF (COG3129), RlmJ (COG2961), RlmL (COG0116), MrnC (COG1939)
